CMP-3-deoxy-D-manno-octulosonate biosynthesis in Polaribacter aestuariivivens

Class: Nucleotide-sugar biosynthesis. Proteins placed by automatic annotation (unreviewed entries).

Sub-pathway: CMP-3-deoxy-D-manno-octulosonate from 3-deoxy-D-manno-octulosonate and CTP
Step 1 of 1: 3-deoxy-manno-octulosonate cytidylyltransferase (EC 2.7.7.38). Genes: kdsB (FDT66_13140, A0A5S3N312)
  3-deoxy-alpha-D-manno-oct-2-ulosonate + CTP = CMP-3-deoxy-beta-D-manno-octulosonate + diphosphate [RHEA:23448]
